Organism: Homo sapiens
Evidence: text mining, prediction, high-throughput screens or automatic expansion of pathway diagrams; not curated as such by hand

Text-mined or predicted regulation:
Transcription factors without a cited paper, each regulates transcription of [this gene product]: CTCF [HOCOMOCO, JASPAR, PAZAR, DoRothEA confidence C]; EGR1, ETS1, FOS, FOXA1, MITF, STAT1, TFAP2C [PAZAR, DoRothEA confidence D]; MAX, USF1 [ENCODE-proximal]; SP4 [ReMap, DoRothEA confidence D]

Target: RCCD1
Identifier: A6NED2
Protein name: RCC1 domain-containing protein 1